Organism: Ottowia beijingensis. Proteins placed by automatic annotation (unreviewed entries).

Sub-pathway: 5-phospho-alpha-D-ribose 1-diphosphate from D-ribose 5-phosphate (route I)
Step 1 of 1: ribose-phosphate diphosphokinase (EC 2.7.6.1). Genes: prs (H0I39_03145, A0A853IJY9)
  D-ribose 5-phosphate + ATP = 5-phospho-alpha-D-ribose 1-diphosphate + AMP + H(+) [RHEA:15609]

Pathway: 5-phospho-alpha-D-ribose 1-diphosphate biosynthesis (metabolic intermediate biosynthesis) in Ottowia beijingensis.
